Organism: Pseudonocardia alni. Proteins placed by automatic annotation (unreviewed entries).

Sub-pathway: (S)-tetrahydrodipicolinate from L-aspartate
Step 1 of 4: aspartate kinase (EC 2.7.2.4). Genes: HDA37_002752 (A0A852W0M9)
  L-aspartate + ATP = 4-phospho-L-aspartate + ADP [RHEA:23776]
Step 2 of 4: aspartate-semialdehyde dehydrogenase (EC 1.2.1.11). Genes: asd (HDA37_002751, A0A852W9C8)
  L-aspartate 4-semialdehyde + phosphate + NADP(+) = 4-phospho-L-aspartate + NADPH + H(+) [RHEA:24284]
Step 3 of 4: 4-hydroxy-tetrahydrodipicolinate synthase (EC 4.3.3.7). Genes: dapA (HDA37_001514, A0A852VYE6), dapA (HDA37_001445, A0A852VYL8)
  L-aspartate 4-semialdehyde + pyruvate = (2S,4S)-4-hydroxy-2,3,4,5-tetrahydrodipicolinate + H2O + H(+) [RHEA:34171]
Step 4 of 4: 4-hydroxy-tetrahydrodipicolinate reductase (EC 1.17.1.8). Genes: dapB (HDA37_001525, A0A852VYT4)
  (S)-2,3,4,5-tetrahydrodipicolinate + NADP(+) + H2O = (2S,4S)-4-hydroxy-2,3,4,5-tetrahydrodipicolinate + NADPH + H(+) [RHEA:35331]
  (S)-2,3,4,5-tetrahydrodipicolinate + NAD(+) + H2O = (2S,4S)-4-hydroxy-2,3,4,5-tetrahydrodipicolinate + NADH + H(+) [RHEA:35323]

Sub-pathway: LL-2,6-diaminopimelate from (S)-tetrahydrodipicolinate (succinylase route)
Step 1 of 3: 2,3,4,5-tetrahydropyridine-2,6-dicarboxylate N-succinyltransferase (EC 2.3.1.117). Genes: dapD (HDA37_002177, A0A852W912)
  (S)-2,3,4,5-tetrahydrodipicolinate + succinyl-CoA + H2O = (S)-2-succinylamino-6-oxoheptanedioate + CoA [RHEA:17325]

Sub-pathway: DL-2,6-diaminopimelate from LL-2,6-diaminopimelate
Step 1 of 1: diaminopimelate epimerase (EC 5.1.1.7). Genes: dapF (HDA37_004556, A0A852WA95)
  (2S,6S)-2,6-diaminopimelate = meso-2,6-diaminopimelate [RHEA:15393]

Sub-pathway: L-lysine from DL-2,6-diaminopimelate
Step 1 of 1: diaminopimelate decarboxylase (EC 4.1.1.20). Genes: lysA (HDA37_004132, A0A852W497), lysA (HDA37_001660, A0A852W4S4)
  meso-2,6-diaminopimelate + H(+) = L-lysine + CO2 [RHEA:15101]

Pathway: L-lysine biosynthesis via DAP pathway (amino-acid biosynthesis) in Pseudonocardia alni.
